One subsystem of EMBL GEMs Mycoplasma elephantis ATCC 51980, a genome-scale metabolic model of Mycoplasma elephantis ATCC 51980: 3 reactions and 1 gene.
The model file names no subsystems; reactions are grouped by the subsystem or pathway that their identifiers have in BiGG, VMH, KEGG or MetaCyc, so a group may be only a fragment of its pathway.

1. Aminopeptidase (pro-gly)
   H2O + L-Prolinylglycine => Glycine + L-Proline  (cytosol)
   Genes: WP_027334123.1

2. Carbamoyl-phosphate synthase (glutamine-hydrolysing), EC 6.3.5.5
   2 ATP + L-Glutamine + H2O + Bicarbonate => 2 ADP + Carbamoyl phosphate + L-Glutamate + 2 H+ + Phosphate  (cytosol)

3. Ornithine carbamoyltransferase, EC 2.1.3.3
   Carbamoyl phosphate + Ornithine <=> L-Citrulline + H+ + Phosphate  (cytosol)

Subsystem: Arginine and proline metabolism